Biotin biosynthesis in Bradyrhizobium lablabi

Class: Cofactor biosynthesis. Proteins placed by automatic annotation (unreviewed entries).

Sub-pathway: 7,8-diaminononanoate from 8-amino-7-oxononanoate (SAM route)
Step 1 of 1: adenosylmethionine--8-amino-7-oxononanoate transaminase (EC 2.6.1.62). Genes: bioA (CQ14_09300, A0A0R3NDQ6)
  (8S)-8-amino-7-oxononanoate + S-adenosyl-L-methionine = S-adenosyl-4-methylsulfanyl-2-oxobutanoate + (7R,8S)-7,8-diammoniononanoate [RHEA:16861]

Sub-pathway: biotin from 7,8-diaminononanoate
Step 1 of 2: dethiobiotin synthase (EC 6.3.3.3). Genes: bioD (CQ14_09295, A0A0R3N6J1)
  (7R,8S)-7,8-diammoniononanoate + CO2 + ATP = (4R,5S)-dethiobiotin + ADP + phosphate + 3 H(+) [RHEA:15805]
  (7R,8S)-8-amino-7-(carboxyamino)nonanoate + ATP = (4R,5S)-dethiobiotin + ADP + phosphate + H(+) [RHEA:63684]
Step 2 of 2: biotin synthase (EC 2.8.1.6). Genes: bioB (CQ14_32915, A0A0R3N7X7), bioB (CQ14_09280, A0A0R3NCC6)
  (4R,5S)-dethiobiotin + (sulfur carrier)-SH + 2 reduced [2Fe-2S]-[ferredoxin] + 2 S-adenosyl-L-methionine = (sulfur carrier)-H + biotin + 2 5'-deoxyadenosine + 2 L-methionine + 2 oxidized [2Fe-2S]-[ferredoxin] [RHEA:22060]
